RNA processing > RNA modification > thiolation > CTU1-URM1 pathway > CTU1-CTU2 tRNA thiouridylase complex > component CTU2
Selaginella moellendorffii, MapMan bin assignment (PLAZA 5.0)

Identifier: 16.5.5.1.4.2
Parent bin: RNA processing > RNA modification > thiolation > CTU1-URM1 pathway > CTU1-CTU2 tRNA thiouridylase complex

Genes assigned to this bin (1):
- SMO145G0218
